Organism: Oryza punctata
Source: PlantRegMap
Method: promoter scan with the factor's binding motif, no further support

Genes with the motif in their promoter (343):
EPlOPUG00000000014, EPlOPUG00000000074, EPlOPUG00000000166, EPlOPUG00000000381, EPlOPUG00000000390, EPlOPUG00000000483, EPlOPUG00000000788, EPlOPUG00000000895, EPlOPUG00000001284, EPlOPUG00000001665, EPlOPUG00000001667, EPlOPUG00000001790, EPlOPUG00000001859, EPlOPUG00000002355, EPlOPUG00000002411, EPlOPUG00000002514, EPlOPUG00000002637, EPlOPUG00000002742, EPlOPUG00000002743, EPlOPUG00000003233, EPlOPUG00000003235, EPlOPUG00000003474, EPlOPUG00000003566, EPlOPUG00000003591, EPlOPUG00000003642,
EPlOPUG00000003659, EPlOPUG00000003689, EPlOPUG00000003690, EPlOPUG00000003792, EPlOPUG00000003959, EPlOPUG00000004066, EPlOPUG00000004511, EPlOPUG00000004670, EPlOPUG00000005155, EPlOPUG00000005160, MLO, OPUNC01G03630, OPUNC01G04950, OPUNC01G05120, OPUNC01G05130, OPUNC01G05540, OPUNC01G05970, OPUNC01G06210, OPUNC01G07570, OPUNC01G08160, OPUNC01G10810, OPUNC01G11160, OPUNC01G17260, OPUNC01G17660, OPUNC01G18210,
OPUNC01G18800, OPUNC01G21100, OPUNC01G21180, OPUNC01G32970, OPUNC01G34240, OPUNC01G38200, OPUNC01G39940, OPUNC01G41590, OPUNC01G42100, OPUNC01G42200, OPUNC01G42470, OPUNC01G43940, OPUNC01G44670, OPUNC02G02260, OPUNC02G04100, OPUNC02G04670, OPUNC02G05000, OPUNC02G05470, OPUNC02G06940, OPUNC02G10620, OPUNC02G10970, OPUNC02G11790, OPUNC02G12490, OPUNC02G12500, OPUNC02G12670,
OPUNC02G15860, OPUNC02G16120, OPUNC02G16140, OPUNC02G16350, OPUNC02G16470, OPUNC02G18130, OPUNC02G18320, OPUNC02G18330, OPUNC02G19280, OPUNC02G20390, OPUNC02G20740, OPUNC02G21270, OPUNC02G22510, OPUNC02G22520, OPUNC02G23410, OPUNC02G24150, OPUNC02G26410, OPUNC02G26420, OPUNC02G26470, OPUNC02G26510, OPUNC02G26940, OPUNC02G30090, OPUNC02G33160, OPUNC02G33970, OPUNC02G35040,
OPUNC02G35050, OPUNC02G35740, OPUNC03G00250, OPUNC03G00800, OPUNC03G01040, OPUNC03G01180, OPUNC03G02600, OPUNC03G02930, OPUNC03G04640, OPUNC03G05180, OPUNC03G05540, OPUNC03G05550, OPUNC03G07040, OPUNC03G08470, OPUNC03G09470, OPUNC03G09500, OPUNC03G12750, OPUNC03G13070, OPUNC03G13540, OPUNC03G14290, OPUNC03G14890, OPUNC03G15010, OPUNC03G17710, OPUNC03G17840, OPUNC03G19460,
OPUNC03G19550, OPUNC03G19850, OPUNC03G20650, OPUNC03G20810, OPUNC03G21390, OPUNC03G21820, OPUNC03G23560, OPUNC03G23650, OPUNC03G25400, OPUNC03G26740, OPUNC03G26790, OPUNC03G27110, OPUNC03G27460, OPUNC03G28960, OPUNC03G29200, OPUNC03G31670, OPUNC03G31850, OPUNC03G32600, OPUNC03G35100, OPUNC03G37710, OPUNC03G37780, OPUNC03G37930, OPUNC03G38140, OPUNC03G38290, OPUNC03G38670,
OPUNC04G00070, OPUNC04G00730, OPUNC04G01200, OPUNC04G02390, OPUNC04G03780, OPUNC04G05880, OPUNC04G07510, OPUNC04G07910, OPUNC04G08270, OPUNC04G08520, OPUNC04G08530, OPUNC04G08550, OPUNC04G09470, OPUNC04G10940, OPUNC04G12830, OPUNC04G13980, OPUNC04G14400, OPUNC04G15880, OPUNC04G17550, OPUNC04G18860, OPUNC04G20430, OPUNC04G21540, OPUNC04G21670, OPUNC04G21820, OPUNC04G22450,
OPUNC04G23400, OPUNC04G27420, OPUNC05G00590, OPUNC05G01360, OPUNC05G01390, OPUNC05G01430, OPUNC05G04000, OPUNC05G04210, OPUNC05G04300, OPUNC05G04900, OPUNC05G05010, OPUNC05G08050, OPUNC05G11860, OPUNC05G13220, OPUNC05G13980, OPUNC05G14610, OPUNC05G15140, OPUNC05G15430, OPUNC05G16740, OPUNC05G19580, OPUNC05G22040, OPUNC05G22540, OPUNC06G00020, OPUNC06G00560, OPUNC06G01170,
OPUNC06G02080, OPUNC06G02180, OPUNC06G02890, OPUNC06G04080, OPUNC06G07990, OPUNC06G09280, OPUNC06G10150, OPUNC06G11180, OPUNC06G11190, OPUNC06G11200, OPUNC06G14380, OPUNC06G14430, OPUNC06G14470, OPUNC06G15540, OPUNC06G16740, OPUNC06G17870, OPUNC06G18250, OPUNC06G19760, OPUNC06G20950, OPUNC06G22760, OPUNC06G22900, OPUNC06G25780, OPUNC07G00080, OPUNC07G00280, OPUNC07G00430,
OPUNC07G01690, OPUNC07G02290, OPUNC07G03550, OPUNC07G03630, OPUNC07G04140, OPUNC07G05090, OPUNC07G05800, OPUNC07G09220, OPUNC07G09750, OPUNC07G09910, OPUNC07G10810, OPUNC07G11490, OPUNC07G12040, OPUNC07G13150, OPUNC07G14630, OPUNC07G15540, OPUNC07G15710, OPUNC07G15760, OPUNC07G16390, OPUNC07G17040, OPUNC07G18290, OPUNC07G18450, OPUNC07G19660, OPUNC07G21070, OPUNC07G21260,
OPUNC07G21830, OPUNC07G22120, OPUNC07G22490, OPUNC07G22590, OPUNC08G00410, OPUNC08G04300, OPUNC08G04640, OPUNC08G06830, OPUNC08G07000, OPUNC08G07150, OPUNC08G08800, OPUNC08G08970, OPUNC08G11990, OPUNC08G13580, OPUNC08G15190, OPUNC08G15700, OPUNC08G16100, OPUNC08G16220, OPUNC08G16380, OPUNC08G16840, OPUNC08G17930, OPUNC08G18700, OPUNC09G00580, OPUNC09G01380, OPUNC09G01650,
OPUNC09G02360, OPUNC09G02550, OPUNC09G02690, OPUNC09G05180, OPUNC09G05930, OPUNC09G09020, OPUNC09G09490, OPUNC09G13170, OPUNC09G13640, OPUNC09G13830, OPUNC09G14590, OPUNC09G15440, OPUNC09G16700, OPUNC09G16710, OPUNC09G18290, OPUNC10G04250, OPUNC10G05190, OPUNC10G09050, OPUNC10G09240, OPUNC10G09770, OPUNC10G11970, OPUNC10G12190, OPUNC10G12390, OPUNC10G13660, OPUNC10G15350,
OPUNC10G16130, OPUNC10G16940, OPUNC10G18040, OPUNC11G01760, OPUNC11G01930, OPUNC11G03640, OPUNC11G04750, OPUNC11G05510, OPUNC11G05750, OPUNC11G06700, OPUNC11G07850, OPUNC11G08140, OPUNC11G08970, OPUNC11G10350, OPUNC11G11040, OPUNC11G11330, OPUNC11G11610, OPUNC11G12110, OPUNC11G12380, OPUNC11G13550, OPUNC11G14220, OPUNC11G16750, OPUNC11G18310, OPUNC11G18350, OPUNC11G18780,
OPUNC11G18800, OPUNC11G18870, OPUNC11G19720, OPUNC11G19810, OPUNC11G20000, OPUNC12G00090, OPUNC12G01420, OPUNC12G01680, OPUNC12G03180, OPUNC12G04170, OPUNC12G04520, OPUNC12G05500, OPUNC12G05690, OPUNC12G08970, OPUNC12G10810, OPUNC12G12780, OPUNC12G17250, OPUNC12G17850

Regulon: OPUNC12G04520 targets
